# Cellular respiration > oxidative phosphorylation > cytochrome c oxidase complex > core components

Organism: Gossypium hirsutum
Source: MapMan bin assignment (PLAZA 5.0)

Cellular respiration > oxidative phosphorylation > cytochrome c oxidase complex > core components > component COX5b (8):
- Gohir.A05G124601
- Gohir.A06G119000
- Gohir.A06G187200
- Gohir.A10G076700
- Gohir.D05G125600
- Gohir.D06G123400
- Gohir.D06G193400
- Gohir.D10G074601

Cellular respiration > oxidative phosphorylation > cytochrome c oxidase complex > core components > component COX5c (4):
Gohir.A07G128700, Gohir.A08G119400, Gohir.D07G133100, Gohir.D08G140300

Cellular respiration > oxidative phosphorylation > cytochrome c oxidase complex > core components > component COX6a (4):
Gohir.A02G148000, Gohir.D11G212400, Gohir.A11G210700, Gohir.D03G032400

Cellular respiration > oxidative phosphorylation > cytochrome c oxidase complex > core components > component COX6b (12):
Gohir.A05G224000, Gohir.A05G266000, Gohir.A05G345872, Gohir.A08G093300, Gohir.A08G160400, Gohir.D04G086500, Gohir.D05G226700, Gohir.D05G268100, Gohir.D06G079250, Gohir.D07G039550, Gohir.D08G097600, Gohir.D08G180732

Identifier: 2.4.5.1
Parent bin: Cellular respiration > oxidative phosphorylation > cytochrome c oxidase complex
Child terms with annotated genes: Cellular respiration > oxidative phosphorylation > cytochrome c oxidase complex > core components > component COX5b (8); Cellular respiration > oxidative phosphorylation > cytochrome c oxidase complex > core components > component COX5c (4); Cellular respiration > oxidative phosphorylation > cytochrome c oxidase complex > core components > component COX6a (4); Cellular respiration > oxidative phosphorylation > cytochrome c oxidase complex > core components > component COX6b (12)
